Organism: Chryseobacterium luteum. Proteins placed by automatic annotation (unreviewed entries).

Sub-pathway: D-xylulose 5-phosphate from L-arabinose (bacterial route)
Step 2 of 3: ribulokinase (EC 2.7.1.16). Genes: IX38_18690 (A0A085Z3P6)
  L-ribulose + ATP = L-ribulose 5-phosphate + ADP + H(+) [RHEA:22072]

Pathway: L-arabinose degradation via L-ribulose (carbohydrate degradation) in Chryseobacterium luteum.
